Phospholipid metabolism in Electrophorus electricus

Class: Lipid metabolism. Proteins placed by automatic annotation (unreviewed entries).

Member: phosphatidate phosphatase (EC 3.1.3.4); diacylglycerol diphosphate phosphatase (EC 3.6.1.75); 2-lysophosphatidate phosphatase (EC 3.1.3.106). Genes: plpp1a (A0A4W4GYC9)
  a 1,2-diacyl-sn-glycero-3-phosphate + H2O = a 1,2-diacyl-sn-glycerol + phosphate [RHEA:27429]
  (9Z)-octadecenoyl-sn-glycero-3-phosphate + H2O = (9Z-octadecenoyl)-glycerol + phosphate [RHEA:50884]
  an N-acylsphing-4-enine 1-phosphate + H2O = an N-acylsphing-4-enine + phosphate [RHEA:33743]
  1,2-dihexadecanoyl-sn-glycero-3-phosphate + H2O = 1,2-dihexadecanoyl-sn-glycerol + phosphate [RHEA:43236]
  N-(9Z-octadecenoyl)-ethanolamine phosphate + H2O = N-(9Z-octadecenoyl) ethanolamine + phosphate [RHEA:62160]
  a monoacyl-sn-glycero-3-phosphate + H2O = a monoacylglycerol + phosphate [RHEA:46736]
  N-(octanoyl)-sphing-4-enine-1-phosphate + H2O = N-octanoylsphing-4-enine + phosphate [RHEA:62040]
  1,2-di-(9Z-octadecenoyl)-sn-glycero-3-phosphate + H2O = 1,2-di-(9Z-octadecenoyl)-sn-glycerol + phosphate [RHEA:43244]
  sphing-4-enine 1-phosphate + H2O = sphing-4-enine + phosphate [RHEA:27518]
  a 1,2-diacyl-sn-glycerol 3-diphosphate + H2O = a 1,2-diacyl-sn-glycero-3-phosphate + phosphate + H(+) [RHEA:27449]
  1-(9Z-octadecenoyl)-sn-glycero-3-phosphate + H2O = 1-(9Z-octadecenoyl)-sn-glycerol + phosphate [RHEA:39835]
  1-hexadecanoyl-2-(9Z-octadecenoyl)-sn-glycero-3-phosphate + H2O = 1-hexadecanoyl-2-(9Z-octadecenoyl)-sn-glycerol + phosphate [RHEA:41255]
  a 1-acyl-sn-glycero-3-phosphate + H2O = a 1-acyl-sn-glycerol + phosphate [RHEA:33155]
Member: phosphatidate phosphatase (EC 3.1.3.4); diacylglycerol diphosphate phosphatase (EC 3.6.1.75); 2-lysophosphatidate phosphatase (EC 3.1.3.106). Genes: plpp1a (A0A4W4GYC4)
  a 1,2-diacyl-sn-glycero-3-phosphate + H2O = a 1,2-diacyl-sn-glycerol + phosphate [RHEA:27429]
  N-(octanoyl)-sphing-4-enine-1-phosphate + H2O = N-octanoylsphing-4-enine + phosphate [RHEA:62040]
  sphing-4-enine 1-phosphate + H2O = sphing-4-enine + phosphate [RHEA:27518]
  a monoacyl-sn-glycero-3-phosphate + H2O = a monoacylglycerol + phosphate [RHEA:46736]
  1,2-dihexadecanoyl-sn-glycero-3-phosphate + H2O = 1,2-dihexadecanoyl-sn-glycerol + phosphate [RHEA:43236]
  (9Z)-octadecenoyl-sn-glycero-3-phosphate + H2O = (9Z-octadecenoyl)-glycerol + phosphate [RHEA:50884]
  an N-acylsphing-4-enine 1-phosphate + H2O = an N-acylsphing-4-enine + phosphate [RHEA:33743]
  1,2-di-(9Z-octadecenoyl)-sn-glycero-3-phosphate + H2O = 1,2-di-(9Z-octadecenoyl)-sn-glycerol + phosphate [RHEA:43244]
  N-(9Z-octadecenoyl)-ethanolamine phosphate + H2O = N-(9Z-octadecenoyl) ethanolamine + phosphate [RHEA:62160]
  a 1,2-diacyl-sn-glycerol 3-diphosphate + H2O = a 1,2-diacyl-sn-glycero-3-phosphate + phosphate + H(+) [RHEA:27449]
  1-(9Z-octadecenoyl)-sn-glycero-3-phosphate + H2O = 1-(9Z-octadecenoyl)-sn-glycerol + phosphate [RHEA:39835]
  1-hexadecanoyl-2-(9Z-octadecenoyl)-sn-glycero-3-phosphate + H2O = 1-hexadecanoyl-2-(9Z-octadecenoyl)-sn-glycerol + phosphate [RHEA:41255]
  a 1-acyl-sn-glycero-3-phosphate + H2O = a 1-acyl-sn-glycerol + phosphate [RHEA:33155]
Member: phosphatidate phosphatase (EC 3.1.3.4); diacylglycerol diphosphate phosphatase (EC 3.6.1.75); 2-lysophosphatidate phosphatase (EC 3.1.3.106). Genes: plpp1a (A0A4W4GS33)
  a 1,2-diacyl-sn-glycero-3-phosphate + H2O = a 1,2-diacyl-sn-glycerol + phosphate [RHEA:27429]
  N-(octanoyl)-sphing-4-enine-1-phosphate + H2O = N-octanoylsphing-4-enine + phosphate [RHEA:62040]
  (9Z)-octadecenoyl-sn-glycero-3-phosphate + H2O = (9Z-octadecenoyl)-glycerol + phosphate [RHEA:50884]
  1,2-dihexadecanoyl-sn-glycero-3-phosphate + H2O = 1,2-dihexadecanoyl-sn-glycerol + phosphate [RHEA:43236]
  1,2-di-(9Z-octadecenoyl)-sn-glycero-3-phosphate + H2O = 1,2-di-(9Z-octadecenoyl)-sn-glycerol + phosphate [RHEA:43244]
  a monoacyl-sn-glycero-3-phosphate + H2O = a monoacylglycerol + phosphate [RHEA:46736]
  sphing-4-enine 1-phosphate + H2O = sphing-4-enine + phosphate [RHEA:27518]
  an N-acylsphing-4-enine 1-phosphate + H2O = an N-acylsphing-4-enine + phosphate [RHEA:33743]
  N-(9Z-octadecenoyl)-ethanolamine phosphate + H2O = N-(9Z-octadecenoyl) ethanolamine + phosphate [RHEA:62160]
  a 1,2-diacyl-sn-glycerol 3-diphosphate + H2O = a 1,2-diacyl-sn-glycero-3-phosphate + phosphate + H(+) [RHEA:27449]
  1-(9Z-octadecenoyl)-sn-glycero-3-phosphate + H2O = 1-(9Z-octadecenoyl)-sn-glycerol + phosphate [RHEA:39835]
  a 1-acyl-sn-glycero-3-phosphate + H2O = a 1-acyl-sn-glycerol + phosphate [RHEA:33155]
  1-hexadecanoyl-2-(9Z-octadecenoyl)-sn-glycero-3-phosphate + H2O = 1-hexadecanoyl-2-(9Z-octadecenoyl)-sn-glycerol + phosphate [RHEA:41255]
Other members. Genes: LPCAT1 (A0A4W4E5A9), LPCAT4 (A0A4W4EJD9), LOC113571030 (A0A4W4F4Z3), PLPP5 (A0A4W4FSX3), LPCAT2 (A0A4W4H3W8), PLPP4 (A0A4W4H5I8)
